Organism: Punica granatum
Source: MapMan bin assignment (PLAZA 5.0)

Genes assigned to this bin (1):
- PGR142G3329

MapMan bin: Cellular respiration > oxidative phosphorylation > cytochrome c reductase complex > component QCR9
Identifier: 2.4.3.8
Parent bin: Cellular respiration > oxidative phosphorylation > cytochrome c reductase complex
